Aminoacyl-tRNA biosynthesis - Caldimonas brevitalea
KEGG pathway pbh00970
Organism: Caldimonas brevitalea (Prokaryotes > Bacteria > Betaproteobacteria > Caldimonas)
Genes are placed on KEGG's reference pathway by orthology. The organism may not use every step.
Class: Genetic Information Processing > Translation

Reactions
  L-Tyrosine => L-Tyrosyl-tRNA(Tyr). ATP + L-Tyrosine + tRNA(Tyr) <=> AMP + Diphosphate + L-Tyrosyl-tRNA(Tyr) (R02918, EC 6.1.1.1). Catalysed by tyrosyl-tRNA synthetase: AAW51_4812.
  L-Alanine => L-Alanyl-tRNA. ATP + L-Alanine + tRNA(Ala) <=> AMP + Diphosphate + L-Alanyl-tRNA (R03038, EC 6.1.1.7). Catalysed by alanyl-tRNA synthetase: AAW51_1679.
  L-Arginine => L-Arginyl-tRNA(Arg). ATP + L-Arginine + tRNA(Arg) <=> AMP + Diphosphate + L-Arginyl-tRNA(Arg) (R03646, EC 6.1.1.19). Catalysed by arginyl-tRNA synthetase: AAW51_0217.
  L-Asparaginyl-tRNA(Asn) => L-Aspartyl-tRNA(Asn). L-Asparaginyl-tRNA(Asn) + L-Glutamate + Orthophosphate + ADP <=> L-Aspartyl-tRNA(Asn) + L-Glutamine + ATP + H2O (R04212, EC 6.3.5.6). Catalysed by aspartyl-tRNA(Asn)/glutamyl-tRNA(Gln) amidotransferase subunit A: gatA (AAW51_0126), gatA (AAW51_2308), gatA (AAW51_5338); aspartyl-tRNA(Asn)/glutamyl-tRNA(Gln) amidotransferase subunit B: gatB (AAW51_0127); aspartyl-tRNA(Asn)/glutamyl-tRNA(Gln) amidotransferase subunit C: gatC (AAW51_0125).
  L-Cysteine => L-Cysteinyl-tRNA(Cys). ATP + L-Cysteine + tRNA(Cys) <=> AMP + Diphosphate + L-Cysteinyl-tRNA(Cys) (R03650, EC 6.1.1.16). Catalysed by cysteinyl-tRNA synthetase: AAW51_1977.
  L-Glutamine => Glutaminyl-tRNA. ATP + L-Glutamine + tRNA(Gln) <=> AMP + Diphosphate + Glutaminyl-tRNA (R03652, EC 6.1.1.18). Catalysed by glutaminyl-tRNA synthetase: AAW51_1545.
  Glutaminyl-tRNA => L-Glutamyl-tRNA(Gln). Glutaminyl-tRNA + L-Glutamate + Orthophosphate + ADP <=> L-Glutamyl-tRNA(Gln) + L-Glutamine + ATP + H2O (R03905, EC 6.3.5.7). Catalysed by aspartyl-tRNA(Asn)/glutamyl-tRNA(Gln) amidotransferase subunit A: gatA; aspartyl-tRNA(Asn)/glutamyl-tRNA(Gln) amidotransferase subunit B: gatB; aspartyl-tRNA(Asn)/glutamyl-tRNA(Gln) amidotransferase subunit C: gatC.
  Glycine => Glycyl-tRNA(Gly). ATP + Glycine + tRNA(Gly) <=> AMP + Diphosphate + Glycyl-tRNA(Gly) (R03654, EC 6.1.1.14). Catalysed by glycyl-tRNA synthetase alpha chain: glyQ (AAW51_4713); glycyl-tRNA synthetase beta chain: glyS (AAW51_4712).
  L-Histidine => L-Histidyl-tRNA(His). ATP + L-Histidine + tRNA(His) <=> AMP + Diphosphate + L-Histidyl-tRNA(His) (R03655, EC 6.1.1.21). Catalysed by histidyl-tRNA synthetase: AAW51_2290.
  L-Isoleucine => L-Isoleucyl-tRNA(Ile). ATP + L-Isoleucine + tRNA(Ile) <=> AMP + Diphosphate + L-Isoleucyl-tRNA(Ile) (R03656, EC 6.1.1.5). Catalysed by isoleucyl-tRNA synthetase: AAW51_3809.
  L-Leucine => L-Leucyl-tRNA. ATP + L-Leucine + tRNA(Leu) <=> AMP + Diphosphate + L-Leucyl-tRNA (R03657, EC 6.1.1.4). Catalysed by leucyl-tRNA synthetase: AAW51_0281.
  L-Lysine => L-Lysyl-tRNA. ATP + L-Lysine + tRNA(Lys) <=> AMP + Diphosphate + L-Lysyl-tRNA (R03658, EC 6.1.1.6). Catalysed by lysyl-tRNA synthetase, class II: AAW51_4493.
  L-Methionine => L-Methionyl-tRNA. ATP + L-Methionine + tRNA(Met) <=> AMP + Diphosphate + L-Methionyl-tRNA (R03659, EC 6.1.1.10). Catalysed by methionyl-tRNA synthetase: AAW51_1380.
  L-Methionyl-tRNA + 10-Formyltetrahydrofolate <=> Tetrahydrofolate + N-Formylmethionyl-tRNA (R03940, EC 2.1.2.9). Catalysed by methionyl-tRNA formyltransferase: AAW51_0555.
  L-Phenylalanine => L-Phenylalanyl-tRNA(Phe). ATP + L-Phenylalanine + tRNA(Phe) <=> AMP + Diphosphate + L-Phenylalanyl-tRNA(Phe) (R03660, EC 6.1.1.20). Catalysed by phenylalanyl-tRNA synthetase alpha chain: AAW51_2975; phenylalanyl-tRNA synthetase beta chain: AAW51_2974.
  L-Proline => L-Prolyl-tRNA(Pro). ATP + L-Proline + tRNA(Pro) <=> AMP + Diphosphate + L-Prolyl-tRNA(Pro) (R03661, EC 6.1.1.15). Catalysed by prolyl-tRNA synthetase: AAW51_4602.
  L-Serine => L-Seryl-tRNA(Ser). ATP + L-Serine + tRNA(Ser) <=> AMP + Diphosphate + L-Seryl-tRNA(Ser) (R03662, EC 6.1.1.11). Catalysed by seryl-tRNA synthetase: AAW51_1358.
  L-Threonine => L-Threonyl-tRNA(Thr). ATP + L-Threonine + tRNA(Thr) <=> AMP + Diphosphate + L-Threonyl-tRNA(Thr) (R03663, EC 6.1.1.3). Catalysed by threonyl-tRNA synthetase: AAW51_2979.
  L-Tryptophan => L-Tryptophanyl-tRNA(Trp). ATP + L-Tryptophan + tRNA(Trp) <=> AMP + Diphosphate + L-Tryptophanyl-tRNA(Trp) (R03664, EC 6.1.1.2). Catalysed by tryptophanyl-tRNA synthetase: AAW51_1370.
  L-Valine => L-Valyl-tRNA(Val). ATP + L-Valine + tRNA(Val) <=> AMP + Diphosphate + L-Valyl-tRNA(Val) (R03665, EC 6.1.1.9). Catalysed by valyl-tRNA synthetase: AAW51_3869.
  L-Aspartate => L-Aspartyl-tRNA(Asp). tRNA(Asp) + L-Aspartate + ATP <=> L-Aspartyl-tRNA(Asp) + Diphosphate + AMP (R05577, EC 6.1.1.12). Catalysed by aspartyl-tRNA synthetase: AAW51_1250.
  L-Glutamate => L-Glutamyl-tRNA(Glu). tRNA(Glu) + L-Glutamate + ATP <=> L-Glutamyl-tRNA(Glu) + Diphosphate + AMP (R05578, EC 6.1.1.17). Catalysed by glutamyl-tRNA synthetase: AAW51_1599.
  L-Serine => L-Seryl-tRNA(Sec). ATP + L-Serine + tRNA(Sec) <=> AMP + Diphosphate + L-Seryl-tRNA(Sec) (R08218, EC 6.1.1.11). Catalysed by seryl-tRNA synthetase: AAW51_1358.

Other genes on the map
  tRNAAlaGGC (AAW51_R24): tRNA-Ala [K14218]
  tRNAAlaTGC (AAW51_R33): tRNA-Ala [K14218]
  tRNAAlaTGC (AAW51_R50): tRNA-Ala [K14218]
  tRNAAlaCGC (AAW51_R58): tRNA-Ala [K14218]
  tRNAAlaTGC (AAW51_R68): tRNA-Ala [K14218]
  tRNAArgACG (AAW51_R10): tRNA-Arg [K14219]
  tRNAArgCCG (AAW51_R14): tRNA-Arg [K14219]
  tRNAArgCCT (AAW51_R20): tRNA-Arg [K14219]
  tRNAArgTCT (AAW51_R55): tRNA-Arg [K14219]
  tRNAArgACG (AAW51_R62): tRNA-Arg [K14219]
  tRNAArgCCG (AAW51_R76): tRNA-Arg [K14219]
  tRNAAsnGTT (AAW51_R08): tRNA-Asn [K14220]
  tRNAAsnGTT (AAW51_R42): tRNA-Asn [K14220]
  tRNAAsnGTT (AAW51_R45): tRNA-Asn [K14220]
  tRNAAspGTC (AAW51_R12): tRNA-Asp [K14221]
  tRNAAspGTC (AAW51_R26): tRNA-Asp [K14221]
  tRNAAspGTC (AAW51_R28): tRNA-Asp [K14221]
  tRNACysGCA (AAW51_R38): tRNA-Cys [K14222]
  tRNAGlnTTG (AAW51_R18): tRNA-Gln [K14223]
  tRNAGluTTC (AAW51_R02): tRNA-Glu [K14224]
  tRNAGluTTC (AAW51_R25): tRNA-Glu [K14224]
  tRNAGluTTC (AAW51_R27): tRNA-Glu [K14224]
  AAW51_R13: tRNA-OTHER [K14225]
  tRNAGlyGCC (AAW51_R16): tRNA-Gly [K14225]
  tRNAGlyCCC (AAW51_R29): tRNA-Gly [K14225]
  tRNAGlyGCC (AAW51_R37): tRNA-Gly [K14225]
  tRNAGlyGCC (AAW51_R39): tRNA-Gly [K14225]
  tRNAGlyTCC (AAW51_R74): tRNA-Gly [K14225]
  tRNAHisGTG (AAW51_R04): tRNA-His [K14226]
  tRNAHisGTG (AAW51_R44): tRNA-His [K14226]
  tRNAIleGAT (AAW51_R32): tRNA-Ile [K14227]
  tRNAIleGAT (AAW51_R49): tRNA-Ile [K14227]
  tRNAIleGAT (AAW51_R69): tRNA-Ile [K14227]
  tRNALeuGAG (AAW51_R30): tRNA-Leu [K14228]
  tRNALeuTAG (AAW51_R36): tRNA-Leu [K14228]
  tRNALeuTAA (AAW51_R40): tRNA-Leu [K14228]
  tRNALeuCAG (AAW51_R46): tRNA-Leu [K14228]
  tRNALeuCAA (AAW51_R59): tRNA-Leu [K14228]
  tRNALysTTT (AAW51_R22): tRNA-Lys [K14229]
  tRNALysCTT (AAW51_R23): tRNA-Lys [K14229]
  tRNAMetCAT (AAW51_R17): tRNA-Met [K14230]
  tRNAMetCAT (AAW51_R63): tRNA-Met [K14230]
  tRNAMetCAT (AAW51_R71): tRNA-Met [K14230]
  tRNAPheGAA (AAW51_R01): tRNA-Phe [K14231]
  tRNAPheGAA (AAW51_R11): tRNA-Phe [K14231]
  tRNAPheGAA (AAW51_R15): tRNA-Phe [K14231]
  tRNAProTGG (AAW51_R05): tRNA-Pro [K14232]
  AAW51_R06: tRNA-OTHER [K14232]
  tRNAProGGG (AAW51_R53): tRNA-Pro [K14232]
  tRNAProTGG (AAW51_R56): tRNA-Pro [K14232]
  tRNAProCGG (AAW51_R64): tRNA-Pro [K14232]
  tRNASerGCT (AAW51_R03): tRNA-Ser [K14233]
  tRNASerCGA (AAW51_R21): tRNA-Ser [K14233]
  tRNASerGCT (AAW51_R41): tRNA-Ser [K14233]
  tRNASerGGA (AAW51_R54): tRNA-Ser [K14233]
  tRNASerTGA (AAW51_R61): tRNA-Ser [K14233]
  tRNAThrCGT (AAW51_R60): tRNA-Thr [K14234]
  tRNAThrTGT (AAW51_R65): tRNA-Thr [K14234]
  tRNAThrGGT (AAW51_R73): tRNA-Thr [K14234]
  tRNATrpCCA (AAW51_R09): tRNA-Trp [K14235]
  tRNATrpCCA (AAW51_R72): tRNA-Trp [K14235]
  tRNATyrGTA (AAW51_R75): tRNA-Tyr [K14236]
  tRNAValTAC (AAW51_R43): tRNA-Val [K14237]
  tRNAValGAC (AAW51_R47): tRNA-Val [K14237]
  tRNAValCAC (AAW51_R57): tRNA-Val [K14237]
